UMP biosynthesis via de novo pathway in Paramesorhizobium salinisoli

Class: Pyrimidine metabolism. Proteins placed by automatic annotation (unreviewed entries).

Sub-pathway: (S)-dihydroorotate from bicarbonate
Step 1 of 3: carbamoyl-phosphate synthase (glutamine-hydrolyzing) (EC 6.3.5.5); glutaminase (EC 3.5.1.2). Genes: carA (DUT91_01580, A0A368K8G5)
  hydrogencarbonate + L-glutamine + 2 ATP + H2O = carbamoyl phosphate + L-glutamate + 2 ADP + phosphate + 2 H(+) [RHEA:18633]
  L-glutamine + H2O = L-glutamate + NH4(+) [RHEA:15889]
Step 1 of 3: carbamoyl-phosphate synthase (glutamine-hydrolyzing) (EC 6.3.5.5); carbamoyl-phosphate synthase (ammonia) (EC 6.3.4.16). Genes: carB (DUT91_01590, A0A368K826)
  hydrogencarbonate + L-glutamine + 2 ATP + H2O = carbamoyl phosphate + L-glutamate + 2 ADP + phosphate + 2 H(+) [RHEA:18633]
  hydrogencarbonate + NH4(+) + 2 ATP = carbamoyl phosphate + 2 ADP + phosphate + 2 H(+) [RHEA:18029]
Step 2 of 3: aspartate carbamoyltransferase (EC 2.1.3.2). Genes: pyrB (DUT91_20820, A0A368K0R0)
  carbamoyl phosphate + L-aspartate = N-carbamoyl-L-aspartate + phosphate + H(+) [RHEA:20013]

Sub-pathway: orotate from (S)-dihydroorotate (quinone route)
Step 1 of 1: dihydroorotate dehydrogenase (quinone) (EC 1.3.5.2). Genes: pyrD (DUT91_04100, A0A368K5K8)
  (S)-dihydroorotate + a quinone = orotate + a quinol [RHEA:30187]

Sub-pathway: UMP from orotate
Step 1 of 2: orotate phosphoribosyltransferase (EC 2.4.2.10). Genes: pyrE (DUT91_13045, A0A368K3N7)
  orotidine 5'-phosphate + diphosphate = orotate + 5-phospho-alpha-D-ribose 1-diphosphate [RHEA:10380]
Step 2 of 2: orotidine-5'-phosphate decarboxylase (EC 4.1.1.23). Genes: pyrF (DUT91_06575, A0A368K9G2)
  orotidine 5'-phosphate + H(+) = UMP + CO2 [RHEA:11596]
